Organism: Solanum tuberosum
Source: MapMan bin assignment (Mercator4 v7, UniTato)

Genes assigned to this bin (2):
- Soltu.DM.03G008820
- Soltu.DM.10G000860

MapMan bin: Plant reproduction > gametogenesis > male gametophyt > tapetum development > transcriptional regulator *(TDF1)
Identifier: 28.1.1.9.2
Parent bin: Plant reproduction > gametogenesis > male gametophyt > tapetum development
